# Acarbose and validamycin biosynthesis - Candidatus Protochlamydia naegleriophila
KEGG pathway pnl00525
Organism: Candidatus Protochlamydia naegleriophila (Prokaryotes > Bacteria > Chlamydiota > Protochlamydia)
Genes are placed on KEGG's reference pathway by orthology. The organism may not use every step.
Class: Metabolism > Biosynthesis of other secondary metabolites

## Reactions
D-Glucose 1-phosphate => dTDP-glucose. dTTP + D-Glucose 1-phosphate <=> Diphosphate + dTDP-glucose (R02328, EC 2.7.7.24). Catalysed by glucose-1-phosphate thymidylyltransferase: rmlA (PNK_2273).
dTDP-glucose => dTDP-4-oxo-6-deoxy-D-glucose. dTDP-glucose <=> dTDP-4-oxo-6-deoxy-D-glucose + H2O (R06513, EC 4.2.1.46). Catalysed by dTDP-glucose 4,6-dehydratase: rmlB (PNK_2270).

## Compounds on the reference map, across all species
D-Glucose 1-phosphate; dTDP-glucose; dTDP-4-amino-4,6-dideoxy-D-glucose; Acarbose; dTDP-4-oxo-6-deoxy-D-glucose; Validamycin A; 2-epi-5-epi-Valiolone; 2-epi-5-epi-Valiolone 7-phosphate; 5-epi-Valiolone 7-phosphate; 5-epi-Valiolone; 2-Keto-5-epi-valiolone; Valienone; Valienone 7-phosphate; Salbostatin; Cetoniacytone A; Validoxylamine A; alpha-D-Sedoheptulopyranose 7-phosphate; Acarbose 7IV-phosphate; 5-epi-Valiolol 7-phosphate; 1-epi-Valienol 7-phosphate; 1,7-Diphospho-1-epi-valienol; NDP-1-epi-valienol 7-phosphate; dTDP-acarviose-7-phosphate; 1-epi-Valienol 1-phosphate; NDP-1-epi-valienol; Salbostatin 6'-phosphate; Validamine 7-phosphate; Validone 7-phosphate; Validoxylamine A 7'-phosphate; 2-Amino-5-epi-valiolone; 2-Aminovalienone; Cetoniacytone B; Validamycin B; Valienol 1-phosphate; GDP-valienol; Valienol 7-phosphate

## Related pathways
Pentose phosphate pathway; Amino sugar and nucleotide sugar metabolism
